Protoporphyrin-IX biosynthesis in Novosphingobium fuchskuhlense

Class: Porphyrin-containing compound metabolism. Proteins placed by automatic annotation (unreviewed entries).

Sub-pathway: 5-aminolevulinate from glycine
Step 1 of 1: 5-aminolevulinate synthase (EC 2.3.1.37). Genes: AQZ52_11885 (A0A117UUY9), AQZ52_08735 (A0A124JUX2)
  succinyl-CoA + glycine + H(+) = 5-aminolevulinate + CO2 + CoA [RHEA:12921]

Sub-pathway: coproporphyrinogen-III from 5-aminolevulinate
Step 1 of 4: porphobilinogen synthase (EC 4.2.1.24). Genes: AQZ52_03280 (A0A117UWR9)
  2 5-aminolevulinate = porphobilinogen + 2 H2O + H(+) [RHEA:24064]
Step 2 of 4: hydroxymethylbilane synthase (EC 2.5.1.61). Genes: AQZ52_06460 (A0A117UYK0)
  4 porphobilinogen + H2O = hydroxymethylbilane + 4 NH4(+) [RHEA:13185]
Step 4 of 4: uroporphyrinogen decarboxylase (EC 4.1.1.37). Genes: hemE (AQZ52_03095, A0A124JVH3)
  uroporphyrinogen III + 4 H(+) = coproporphyrinogen III + 4 CO2 [RHEA:19865]

Sub-pathway: protoporphyrinogen-IX from coproporphyrinogen-III (AdoMet route)
Step 1 of 1: coproporphyrinogen dehydrogenase (EC 1.3.98.3). Genes: AQZ52_17010 (A0A124JTT0)
  coproporphyrinogen III + 2 S-adenosyl-L-methionine = protoporphyrinogen IX + 2 5'-deoxyadenosine + 2 L-methionine + 2 CO2 [RHEA:15425]

Sub-pathway: protoporphyrin-IX from protoporphyrinogen-IX
Step 1 of 1. Genes: AQZ52_03090 (A0A117UYE2)
  protoporphyrinogen IX + 3 A = protoporphyrin IX + 3 AH2 [RHEA:62000]
